Organism: Oryza glaberrima
Source: PlantRegMap (part 3 of 11)

Genes with the motif in their promoter, continued:
EPlOGLG00000031342, EPlOGLG00000031345, EPlOGLG00000031357, EPlOGLG00000031361, EPlOGLG00000031370, EPlOGLG00000031378, EPlOGLG00000031380, EPlOGLG00000031381, EPlOGLG00000031386, EPlOGLG00000031387, EPlOGLG00000031397, EPlOGLG00000031402, EPlOGLG00000031404, EPlOGLG00000031408, EPlOGLG00000031409, EPlOGLG00000031411, EPlOGLG00000031412, EPlOGLG00000031414, EPlOGLG00000031416, EPlOGLG00000031428, EPlOGLG00000031430, EPlOGLG00000031431, EPlOGLG00000031443, EPlOGLG00000031447, EPlOGLG00000031449,
EPlOGLG00000031452, EPlOGLG00000031454, EPlOGLG00000031455, EPlOGLG00000031460, EPlOGLG00000031475, EPlOGLG00000031476, EPlOGLG00000031481, EPlOGLG00000031484, EPlOGLG00000031486, EPlOGLG00000031495, EPlOGLG00000031497, EPlOGLG00000031507, EPlOGLG00000031528, EPlOGLG00000031546, EPlOGLG00000031549, EPlOGLG00000031551, EPlOGLG00000031564, EPlOGLG00000031569, EPlOGLG00000031572, EPlOGLG00000031574, EPlOGLG00000031580, EPlOGLG00000031582, EPlOGLG00000031583, EPlOGLG00000031586, EPlOGLG00000031590,
EPlOGLG00000031610, EPlOGLG00000031641, EPlOGLG00000031653, EPlOGLG00000031662, EPlOGLG00000031673, EPlOGLG00000031676, EPlOGLG00000031678, EPlOGLG00000031679, EPlOGLG00000031682, EPlOGLG00000031684, EPlOGLG00000031693, EPlOGLG00000031696, EPlOGLG00000031703, EPlOGLG00000031705, EPlOGLG00000031709, EPlOGLG00000031711, EPlOGLG00000031713, EPlOGLG00000031715, EPlOGLG00000031716, EPlOGLG00000031718, EPlOGLG00000031725, EPlOGLG00000031726, EPlOGLG00000031728, EPlOGLG00000031736, EPlOGLG00000031741,
EPlOGLG00000031742, EPlOGLG00000031743, EPlOGLG00000031752, EPlOGLG00000031753, EPlOGLG00000031770, EPlOGLG00000031773, EPlOGLG00000031774, EPlOGLG00000031776, EPlOGLG00000031778, EPlOGLG00000031780, EPlOGLG00000031793, EPlOGLG00000031803, EPlOGLG00000031812, EPlOGLG00000031818, EPlOGLG00000031819, EPlOGLG00000031831, EPlOGLG00000031835, EPlOGLG00000031836, EPlOGLG00000031837, EPlOGLG00000031839, EPlOGLG00000031840, EPlOGLG00000031843, EPlOGLG00000031845, EPlOGLG00000031848, EPlOGLG00000031849,
EPlOGLG00000031850, EPlOGLG00000031852, EPlOGLG00000031890, EPlOGLG00000031910, EPlOGLG00000031913, EPlOGLG00000031915, EPlOGLG00000031944, EPlOGLG00000031973, EPlOGLG00000032032, EPlOGLG00000032049, EPlOGLG00000032056, EPlOGLG00000032060, EPlOGLG00000032076, EPlOGLG00000032081, EPlOGLG00000032105, EPlOGLG00000032153, EPlOGLG00000032154, EPlOGLG00000032155, EPlOGLG00000032156, EPlOGLG00000032167, EPlOGLG00000032170, EPlOGLG00000032180, EPlOGLG00000032185, EPlOGLG00000032203, EPlOGLG00000032212,
EPlOGLG00000032214, EPlOGLG00000032215, EPlOGLG00000032216, EPlOGLG00000032217, EPlOGLG00000032221, EPlOGLG00000032222, EPlOGLG00000032225, EPlOGLG00000032227, EPlOGLG00000032228, EPlOGLG00000032229, EPlOGLG00000032230, EPlOGLG00000032237, EPlOGLG00000032243, EPlOGLG00000032244, EPlOGLG00000032247, EPlOGLG00000032249, EPlOGLG00000032250, EPlOGLG00000032253, EPlOGLG00000032254, EPlOGLG00000032257, EPlOGLG00000032260, EPlOGLG00000032264, EPlOGLG00000032273, EPlOGLG00000032278, EPlOGLG00000032279,
EPlOGLG00000032280, EPlOGLG00000032284, EPlOGLG00000032285, EPlOGLG00000032289, EPlOGLG00000032294, EPlOGLG00000032296, EPlOGLG00000032299, EPlOGLG00000032302, EPlOGLG00000032303, EPlOGLG00000032305, EPlOGLG00000032308, EPlOGLG00000032309, EPlOGLG00000032311, EPlOGLG00000032315, EPlOGLG00000032317, EPlOGLG00000032322, EPlOGLG00000032324, EPlOGLG00000032329, EPlOGLG00000032332, EPlOGLG00000032335, EPlOGLG00000032337, EPlOGLG00000032339, EPlOGLG00000032343, EPlOGLG00000032357, EPlOGLG00000032361,
EPlOGLG00000032362, EPlOGLG00000032363, EPlOGLG00000032368, EPlOGLG00000032373, EPlOGLG00000032375, EPlOGLG00000032381, EPlOGLG00000032396, EPlOGLG00000032430, EPlOGLG00000032438, EPlOGLG00000032523, EPlOGLG00000032559, EPlOGLG00000032568, EPlOGLG00000032615, EPlOGLG00000032622, EPlOGLG00000032643, EPlOGLG00000032656, EPlOGLG00000032658, EPlOGLG00000032682, EPlOGLG00000032686, EPlOGLG00000032695, EPlOGLG00000032703, EPlOGLG00000032709, EPlOGLG00000032723, EPlOGLG00000032725, EPlOGLG00000032733,
EPlOGLG00000032740, EPlOGLG00000032746, EPlOGLG00000032748, EPlOGLG00000032758, EPlOGLG00000032770, EPlOGLG00000032773, EPlOGLG00000032779, EPlOGLG00000032791, EPlOGLG00000032808, EPlOGLG00000032812, EPlOGLG00000032814, EPlOGLG00000032966, EPlOGLG00000032981, EPlOGLG00000032987, EPlOGLG00000033010, EPlOGLG00000033020, EPlOGLG00000033064, EPlOGLG00000033079, EPlOGLG00000033084, EPlOGLG00000033086, EPlOGLG00000033093, EPlOGLG00000033094, EPlOGLG00000033097, EPlOGLG00000033108, EPlOGLG00000033111,
EPlOGLG00000033117, EPlOGLG00000033151, EPlOGLG00000033156, EPlOGLG00000033172, EPlOGLG00000033187, EPlOGLG00000033215, EPlOGLG00000033219, EPlOGLG00000033232, EPlOGLG00000033254, EPlOGLG00000033271, EPlOGLG00000033285, EPlOGLG00000033291, EPlOGLG00000033298, EPlOGLG00000033337, EPlOGLG00000033346, EPlOGLG00000033366, EPlOGLG00000033369, EPlOGLG00000033377, EPlOGLG00000033378, EPlOGLG00000033381, EPlOGLG00000033382, EPlOGLG00000033393, EPlOGLG00000033396, EPlOGLG00000033397, EPlOGLG00000033410,
EPlOGLG00000033427, EPlOGLG00000033431, EPlOGLG00000033432, EPlOGLG00000033436, EPlOGLG00000033437, EPlOGLG00000033439, EPlOGLG00000033449, EPlOGLG00000033450, EPlOGLG00000033454, EPlOGLG00000033456, EPlOGLG00000033469, EPlOGLG00000033479, EPlOGLG00000033481, EPlOGLG00000033486, EPlOGLG00000033501, EPlOGLG00000033512, EPlOGLG00000033513, EPlOGLG00000033521, EPlOGLG00000033523, EPlOGLG00000033526, EPlOGLG00000033529, EPlOGLG00000033537, EPlOGLG00000033541, EPlOGLG00000033546, EPlOGLG00000033549,
EPlOGLG00000033565, EPlOGLG00000033566, EPlOGLG00000033575, EPlOGLG00000033578, EPlOGLG00000033579, EPlOGLG00000033586, EPlOGLG00000033588, EPlOGLG00000033590, EPlOGLG00000033594, EPlOGLG00000033595, EPlOGLG00000033597, EPlOGLG00000033598, EPlOGLG00000033606, EPlOGLG00000033614, EPlOGLG00000033615, EPlOGLG00000033616, EPlOGLG00000033620, EPlOGLG00000033622, EPlOGLG00000033623, EPlOGLG00000033629, EPlOGLG00000033631, EPlOGLG00000033633, EPlOGLG00000033635, EPlOGLG00000033639, EPlOGLG00000033642,
EPlOGLG00000033654, EPlOGLG00000033655, EPlOGLG00000033656, EPlOGLG00000033661, EPlOGLG00000033663, EPlOGLG00000033664, EPlOGLG00000033668, EPlOGLG00000033678, EPlOGLG00000033686, EPlOGLG00000033690, EPlOGLG00000033696, EPlOGLG00000033698, EPlOGLG00000033707, EPlOGLG00000033714, EPlOGLG00000033721, EPlOGLG00000033737, EPlOGLG00000033738, EPlOGLG00000033741, EPlOGLG00000033742, EPlOGLG00000033755, EPlOGLG00000033765, EPlOGLG00000033768, EPlOGLG00000033769, EPlOGLG00000033771, EPlOGLG00000033774,
EPlOGLG00000033779, EPlOGLG00000033781, EPlOGLG00000033783, EPlOGLG00000033784, EPlOGLG00000033785, EPlOGLG00000033787, EPlOGLG00000033807, EPlOGLG00000033818, EPlOGLG00000033821, EPlOGLG00000033825, EPlOGLG00000033830, EPlOGLG00000033840, EPlOGLG00000033844, EPlOGLG00000033845, EPlOGLG00000033856, EPlOGLG00000033860, EPlOGLG00000033866, EPlOGLG00000033871, EPlOGLG00000033876, EPlOGLG00000033877, EPlOGLG00000033880, EPlOGLG00000033881, EPlOGLG00000033885, EPlOGLG00000033886, EPlOGLG00000033891,
EPlOGLG00000033895, EPlOGLG00000033897, EPlOGLG00000033903, EPlOGLG00000033908, EPlOGLG00000033916, EPlOGLG00000033925, EPlOGLG00000033927, EPlOGLG00000033928, EPlOGLG00000033930, EPlOGLG00000033932, EPlOGLG00000033935, EPlOGLG00000033941, EPlOGLG00000033944, EPlOGLG00000033948, EPlOGLG00000033950, EPlOGLG00000033951, EPlOGLG00000033953, EPlOGLG00000033956, EPlOGLG00000033959, EPlOGLG00000033961, EPlOGLG00000033967, EPlOGLG00000033972, EPlOGLG00000033974, EPlOGLG00000033977, EPlOGLG00000033979,
EPlOGLG00000033982, EPlOGLG00000033987, EPlOGLG00000033995, EPlOGLG00000033996, EPlOGLG00000034004, EPlOGLG00000034015, EPlOGLG00000034017, EPlOGLG00000034018, EPlOGLG00000034021, EPlOGLG00000034023, EPlOGLG00000034026, EPlOGLG00000034028, EPlOGLG00000034030, EPlOGLG00000034039, EPlOGLG00000034041, EPlOGLG00000034042, EPlOGLG00000034047, EPlOGLG00000034048, EPlOGLG00000034051, EPlOGLG00000034058, EPlOGLG00000034059, EPlOGLG00000034060, EPlOGLG00000034061, EPlOGLG00000034063, EPlOGLG00000034067,
EPlOGLG00000034068, EPlOGLG00000034072, EPlOGLG00000034078, EPlOGLG00000034079, EPlOGLG00000034083, EPlOGLG00000034089, EPlOGLG00000034092, EPlOGLG00000034093, EPlOGLG00000034094, EPlOGLG00000034096, EPlOGLG00000034099, EPlOGLG00000034116, EPlOGLG00000034123, EPlOGLG00000034129, EPlOGLG00000034134, EPlOGLG00000034136, EPlOGLG00000034137, EPlOGLG00000034141, EPlOGLG00000034150, EPlOGLG00000034156, EPlOGLG00000034158, EPlOGLG00000034163, EPlOGLG00000034169, EPlOGLG00000034172, EPlOGLG00000034176,
EPlOGLG00000034178, EPlOGLG00000034184, EPlOGLG00000034189, EPlOGLG00000034190, EPlOGLG00000034191, EPlOGLG00000034195, EPlOGLG00000034200, EPlOGLG00000034201, EPlOGLG00000034206, EPlOGLG00000034208, EPlOGLG00000034216, EPlOGLG00000034217, EPlOGLG00000034221, EPlOGLG00000034233, EPlOGLG00000034238, EPlOGLG00000034240, EPlOGLG00000034252, EPlOGLG00000034261, EPlOGLG00000034264, EPlOGLG00000034265, EPlOGLG00000034269, EPlOGLG00000034272, EPlOGLG00000034274, EPlOGLG00000034275, EPlOGLG00000034278,
EPlOGLG00000034280, EPlOGLG00000034286, EPlOGLG00000034287, EPlOGLG00000034293, EPlOGLG00000034294, EPlOGLG00000034297, EPlOGLG00000034298, EPlOGLG00000034302, EPlOGLG00000034305, EPlOGLG00000034309, EPlOGLG00000034313, EPlOGLG00000034320, EPlOGLG00000034326, EPlOGLG00000034328, EPlOGLG00000034334, EPlOGLG00000034337, EPlOGLG00000034340, EPlOGLG00000034343, EPlOGLG00000034346, EPlOGLG00000034358, EPlOGLG00000034360, EPlOGLG00000034362, EPlOGLG00000034367, EPlOGLG00000034371, EPlOGLG00000034375,
EPlOGLG00000034379, EPlOGLG00000034398, EPlOGLG00000034402, EPlOGLG00000034406, EPlOGLG00000034407, EPlOGLG00000034408, EPlOGLG00000034423, EPlOGLG00000034427, EPlOGLG00000034428, EPlOGLG00000034429, EPlOGLG00000034431, EPlOGLG00000034442, EPlOGLG00000034443, EPlOGLG00000034445, EPlOGLG00000034450, EPlOGLG00000034458, EPlOGLG00000034462, EPlOGLG00000034463, EPlOGLG00000034464, EPlOGLG00000034468, EPlOGLG00000034469, EPlOGLG00000034471, EPlOGLG00000034473, EPlOGLG00000034475, EPlOGLG00000034484,
EPlOGLG00000034485, EPlOGLG00000034486, EPlOGLG00000034490, EPlOGLG00000034492, EPlOGLG00000034498, EPlOGLG00000034502, EPlOGLG00000034503, EPlOGLG00000034519, EPlOGLG00000034522, EPlOGLG00000034524, EPlOGLG00000034526, EPlOGLG00000034528, EPlOGLG00000034529, EPlOGLG00000034532, EPlOGLG00000034536, EPlOGLG00000034542, EPlOGLG00000034558, EPlOGLG00000034559, EPlOGLG00000034560, EPlOGLG00000034561, EPlOGLG00000034563, EPlOGLG00000034567, EPlOGLG00000034569, EPlOGLG00000034570, EPlOGLG00000034572,
EPlOGLG00000034573, EPlOGLG00000034581, EPlOGLG00000034582, EPlOGLG00000034587, EPlOGLG00000034592, EPlOGLG00000034593, EPlOGLG00000034611, EPlOGLG00000034633, EPlOGLG00000034634, EPlOGLG00000034636, EPlOGLG00000034638, EPlOGLG00000034670, EPlOGLG00000034687, EPlOGLG00000034695, EPlOGLG00000034697, EPlOGLG00000034702, EPlOGLG00000034707, EPlOGLG00000034821, EPlOGLG00000034838, EPlOGLG00000034839, EPlOGLG00000034859, EPlOGLG00000034904, EPlOGLG00000034915, EPlOGLG00000034918, EPlOGLG00000034927,
EPlOGLG00000034931, EPlOGLG00000034939, EPlOGLG00000034969, EPlOGLG00000034975, EPlOGLG00000034978, EPlOGLG00000034996, EPlOGLG00000035002, EPlOGLG00000035005, EPlOGLG00000035015, EPlOGLG00000035016, EPlOGLG00000035037, EPlOGLG00000035048, EPlOGLG00000035052, EPlOGLG00000035056, EPlOGLG00000035063, EPlOGLG00000035068, EPlOGLG00000035077, EPlOGLG00000035087, EPlOGLG00000035088, EPlOGLG00000035146, EPlOGLG00000035181, EPlOGLG00000035197, EPlOGLG00000035203, EPlOGLG00000035218, EPlOGLG00000035232,
EPlOGLG00000035234, EPlOGLG00000035250, EPlOGLG00000035257, EPlOGLG00000035264, EPlOGLG00000035286, EPlOGLG00000035299, EPlOGLG00000035343, EPlOGLG00000035345, EPlOGLG00000035423, EPlOGLG00000035434, EPlOGLG00000035458, EPlOGLG00000035463, EPlOGLG00000035473, EPlOGLG00000035474, EPlOGLG00000035491, EPlOGLG00000035498, EPlOGLG00000035500, EPlOGLG00000035506, EPlOGLG00000035507, EPlOGLG00000035530, EPlOGLG00000035559, EPlOGLG00000035575, EPlOGLG00000035582, EPlOGLG00000035585, EPlOGLG00000035590,
EPlOGLG00000035600, EPlOGLG00000035612, EPlOGLG00000035614, EPlOGLG00000035625, EPlOGLG00000035643, EPlOGLG00000035648, EPlOGLG00000035651, EPlOGLG00000035652, EPlOGLG00000035656, EPlOGLG00000035691, EPlOGLG00000035701, EPlOGLG00000035707, EPlOGLG00000035719, EPlOGLG00000035748, EPlOGLG00000035795, EPlOGLG00000035808, EPlOGLG00000035814, EPlOGLG00000035817, EPlOGLG00000035830, EPlOGLG00000035832, EPlOGLG00000035844, EPlOGLG00000035848, EPlOGLG00000035863, EPlOGLG00000035865, EPlOGLG00000035869,
EPlOGLG00000035878, EPlOGLG00000035893, EPlOGLG00000035898, EPlOGLG00000035915, EPlOGLG00000035927, EPlOGLG00000035951, EPlOGLG00000035960, EPlOGLG00000035980, EPlOGLG00000036003, EPlOGLG00000036011, EPlOGLG00000036015, EPlOGLG00000036059, EPlOGLG00000036064, EPlOGLG00000036074, EPlOGLG00000036079, EPlOGLG00000036107, EPlOGLG00000036123, EPlOGLG00000036125, EPlOGLG00000036140, EPlOGLG00000036141, EPlOGLG00000036142, EPlOGLG00000036143, EPlOGLG00000036146, EPlOGLG00000036147, EPlOGLG00000036148,
EPlOGLG00000036149, EPlOGLG00000036153, EPlOGLG00000036158, EPlOGLG00000036160, EPlOGLG00000036180, EPlOGLG00000036181, EPlOGLG00000036209, EPlOGLG00000036210, EPlOGLG00000036237, EPlOGLG00000036247, EPlOGLG00000036296, EPlOGLG00000036318, EPlOGLG00000036328, EPlOGLG00000036331, EPlOGLG00000036343, EPlOGLG00000036349, EPlOGLG00000036353, EPlOGLG00000036359, EPlOGLG00000036371, EPlOGLG00000036386, EPlOGLG00000036396, EPlOGLG00000036411, EPlOGLG00000036414, EPlOGLG00000036415, EPlOGLG00000036421,
EPlOGLG00000036422, EPlOGLG00000036429, EPlOGLG00000036462, EPlOGLG00000036465, EPlOGLG00000036468, EPlOGLG00000036474, EPlOGLG00000036475, EPlOGLG00000036476, EPlOGLG00000036536, EPlOGLG00000036537, EPlOGLG00000036540, EPlOGLG00000036561, EPlOGLG00000036566, EPlOGLG00000036573, EPlOGLG00000036677, EPlOGLG00000036708, EPlOGLG00000036730, EPlOGLG00000036753, EPlOGLG00000036769, EPlOGLG00000036793, EPlOGLG00000036794, EPlOGLG00000036809, EPlOGLG00000036817, EPlOGLG00000036835, EPlOGLG00000036863,
EPlOGLG00000036870, EPlOGLG00000036872, EPlOGLG00000036888, EPlOGLG00000036891, EPlOGLG00000036893, EPlOGLG00000036899, EPlOGLG00000036915, EPlOGLG00000036923, EPlOGLG00000036935, EPlOGLG00000036949, EPlOGLG00000036979, EPlOGLG00000037048, EPlOGLG00000037049, EPlOGLG00000037101, EPlOGLG00000037134, EPlOGLG00000037147, EPlOGLG00000037171, EPlOGLG00000037176, EPlOGLG00000037179, EPlOGLG00000037198, EPlOGLG00000037203, EPlOGLG00000037217, EPlOGLG00000037253, EPlOGLG00000037276, EPlOGLG00000037280,
EPlOGLG00000037306, EPlOGLG00000037311, EPlOGLG00000037350, EPlOGLG00000037363, EPlOGLG00000037393, EPlOGLG00000037396, EPlOGLG00000037416, EPlOGLG00000037420, EPlOGLG00000037427, EPlOGLG00000037486, EPlOGLG00000037500, EPlOGLG00000037501, EPlOGLG00000037539, EPlOGLG00000037541, EPlOGLG00000037562, EPlOGLG00000037569, EPlOGLG00000037577, EPlOGLG00000037583, EPlOGLG00000037588, EPlOGLG00000037593, EPlOGLG00000037599, EPlOGLG00000037605, EPlOGLG00000037621, EPlOGLG00000037631, EPlOGLG00000037632,
EPlOGLG00000037638, EPlOGLG00000037645, EPlOGLG00000037655, EPlOGLG00000037656, EPlOGLG00000037659, EPlOGLG00000037663, EPlOGLG00000037680, EPlOGLG00000037687, EPlOGLG00000037733, EPlOGLG00000037751, EPlOGLG00000037790, EPlOGLG00000037804, EPlOGLG00000037825, EPlOGLG00000037829, EPlOGLG00000037853, EPlOGLG00000037882, EPlOGLG00000037889, EPlOGLG00000037903, EPlOGLG00000037908, EPlOGLG00000037909, EPlOGLG00000037923, EPlOGLG00000037925, EPlOGLG00000037966, EPlOGLG00000037990, EPlOGLG00000038018,
EPlOGLG00000038030, EPlOGLG00000038046, EPlOGLG00000038133, EPlOGLG00000038137, EPlOGLG00000038139, EPlOGLG00000038142, EPlOGLG00000038156, EPlOGLG00000038157, EPlOGLG00000038158, EPlOGLG00000038161, EPlOGLG00000038162, EPlOGLG00000038163, EPlOGLG00000038168, EPlOGLG00000038169, EPlOGLG00000038171, EPlOGLG00000038172, EPlOGLG00000038174, EPlOGLG00000038176, EPlOGLG00000038179, EPlOGLG00000038197, EPlOGLG00000038198, EPlOGLG00000038206, EPlOGLG00000038208, EPlOGLG00000038211, EPlOGLG00000038236,
EPlOGLG00000038252, EPlOGLG00000038258, EPlOGLG00000038260, EPlOGLG00000038261, EPlOGLG00000038284, EPlOGLG00000038297, EPlOGLG00000038305, EPlOGLG00000038328, EPlOGLG00000038353, EPlOGLG00000038373, EPlOGLG00000038449, EPlOGLG00000038456, EPlOGLG00000038489, EPlOGLG00000038505, EPlOGLG00000038509, EPlOGLG00000038529, EPlOGLG00000038561, EPlOGLG00000038572, EPlOGLG00000038600, EPlOGLG00000038644, EPlOGLG00000038651, EPlOGLG00000038656, EPlOGLG00000038657, EPlOGLG00000038658, EPlOGLG00000038659,
EPlOGLG00000038687, EPlOGLG00000038716, EPlOGLG00000038724, EPlOGLG00000038747, EPlOGLG00000038758, EPlOGLG00000038790, EPlOGLG00000038844, EPlOGLG00000038846, EPlOGLG00000038858, EPlOGLG00000038880, EPlOGLG00000038892, EPlOGLG00000038894, EPlOGLG00000038895, EPlOGLG00000038896, EPlOGLG00000038897, EPlOGLG00000038898, EPlOGLG00000038921, EPlOGLG00000038924, EPlOGLG00000038932, EPlOGLG00000038942, EPlOGLG00000038962, EPlOGLG00000038965, EPlOGLG00000038967, EPlOGLG00000038970, EPlOGLG00000038989,
EPlOGLG00000039007, EPlOGLG00000039062, EPlOGLG00000039066, EPlOGLG00000039110, EPlOGLG00000039190, EPlOGLG00000039206, EPlOGLG00000039213, EPlOGLG00000039223, EPlOGLG00000039265, EPlOGLG00000039291, EPlOGLG00000039332, EPlOGLG00000039335, EPlOGLG00000039348, EPlOGLG00000039366, EPlOGLG00000039380, EPlOGLG00000039434, EPlOGLG00000039443, EPlOGLG00000039485, EPlOGLG00000039492, EPlOGLG00000039497, EPlOGLG00000039511, EPlOGLG00000039522, EPlOGLG00000039535, EPlOGLG00000039541, EPlOGLG00000039565,
EPlOGLG00000039566, EPlOGLG00000039575, EPlOGLG00000039589, EPlOGLG00000039592, EPlOGLG00000039612, EPlOGLG00000039614, EPlOGLG00000039624, EPlOGLG00000039654, EPlOGLG00000039665, EPlOGLG00000039669, EPlOGLG00000039713, EPlOGLG00000039721, EPlOGLG00000039752, EPlOGLG00000039760, EPlOGLG00000039784, EPlOGLG00000039788, EPlOGLG00000039789, EPlOGLG00000039792, EPlOGLG00000039798, EPlOGLG00000039816, EPlOGLG00000039839, EPlOGLG00000039847, EPlOGLG00000039852, EPlOGLG00000039860, EPlOGLG00000039873,
EPlOGLG00000039879, EPlOGLG00000039880, EPlOGLG00000039887, EPlOGLG00000039963, EPlOGLG00000040014, EPlOGLG00000040017, EPlOGLG00000040029, EPlOGLG00000040031, EPlOGLG00000040045, EPlOGLG00000040052, EPlOGLG00000040069, EPlOGLG00000040077, EPlOGLG00000040098, EPlOGLG00000040133, EPlOGLG00000040151, EPlOGLG00000040152, EPlOGLG00000040162, EPlOGLG00000040227, EPlOGLG00000040228, EPlOGLG00000040249, EPlOGLG00000040255, EPlOGLG00000040271, EPlOGLG00000040312, EPlOGLG00000040334, EPlOGLG00000040335,
EPlOGLG00000040345, EPlOGLG00000040349, EPlOGLG00000040354, EPlOGLG00000040357, EPlOGLG00000040364, EPlOGLG00000040382, EPlOGLG00000040383, EPlOGLG00000040389, EPlOGLG00000040406, EPlOGLG00000040410, EPlOGLG00000040418, EPlOGLG00000040425, EPlOGLG00000040432, EPlOGLG00000040454, EPlOGLG00000040540, EPlOGLG00000040583, EPlOGLG00000040586, EPlOGLG00000040588, EPlOGLG00000040601, EPlOGLG00000040607, EPlOGLG00000040609, EPlOGLG00000040628, EPlOGLG00000040656, EPlOGLG00000040671, EPlOGLG00000040691,
EPlOGLG00000040695, EPlOGLG00000040696, EPlOGLG00000040697, EPlOGLG00000040698, EPlOGLG00000040699, EPlOGLG00000040706, EPlOGLG00000040709, EPlOGLG00000040719, EPlOGLG00000040724, EPlOGLG00000040726, EPlOGLG00000040753, EPlOGLG00000040801, EPlOGLG00000040806, EPlOGLG00000040813, EPlOGLG00000040816, EPlOGLG00000040825, EPlOGLG00000040831, EPlOGLG00000040833, EPlOGLG00000040879, EPlOGLG00000040911, EPlOGLG00000040922, EPlOGLG00000040939, EPlOGLG00000040952, EPlOGLG00000040964, EPlOGLG00000040969,
EPlOGLG00000040972, EPlOGLG00000040973, EPlOGLG00000040976, EPlOGLG00000040982, EPlOGLG00000040986, EPlOGLG00000040989, EPlOGLG00000040995, EPlOGLG00000040997, EPlOGLG00000041001, EPlOGLG00000041002, EPlOGLG00000041003, EPlOGLG00000041007, EPlOGLG00000041015, EPlOGLG00000041020, EPlOGLG00000041022, EPlOGLG00000041025, EPlOGLG00000041028, EPlOGLG00000041030, EPlOGLG00000041033, EPlOGLG00000041035, EPlOGLG00000041041, EPlOGLG00000041044, EPlOGLG00000041045, EPlOGLG00000041047, EPlOGLG00000041054,
EPlOGLG00000041055, EPlOGLG00000041063, EPlOGLG00000041068, EPlOGLG00000041071, EPlOGLG00000041082, EPlOGLG00000041083, EPlOGLG00000041104, EPlOGLG00000041122, EPlOGLG00000041133, EPlOGLG00000041152, EPlOGLG00000041169, EPlOGLG00000041173, G15, LSM8, MCM7, MED20, MENG, MLO, Ogl11g0018M24_2, Ogl11g0039H06_13, Ogl11g0039H06_23, Ogl11g0041H03_3, Ogl12g0016G16_14, Ogl12g0016G16_8, Ogl12g0021P10_5,
Ogl12g0041P16_9, ORGLA01G0000300, ORGLA01G0000700, ORGLA01G0000800, ORGLA01G0001400, ORGLA01G0001500, ORGLA01G0001600, ORGLA01G0001700, ORGLA01G0001900, ORGLA01G0002500, ORGLA01G0003000, ORGLA01G0003800, ORGLA01G0003900, ORGLA01G0004300, ORGLA01G0004400, ORGLA01G0004500, ORGLA01G0005600, ORGLA01G0005700, ORGLA01G0006000, ORGLA01G0006600, ORGLA01G0007200, ORGLA01G0007500, ORGLA01G0007700, ORGLA01G0007800, ORGLA01G0008000,
ORGLA01G0008100, ORGLA01G0008300, ORGLA01G0008400, ORGLA01G0008800, ORGLA01G0009800, ORGLA01G0009900, ORGLA01G0010000, ORGLA01G0010500, ORGLA01G0010700, ORGLA01G0011100, ORGLA01G0011400, ORGLA01G0011500, ORGLA01G0011800, ORGLA01G0011900, ORGLA01G0012000, ORGLA01G0012100, ORGLA01G0012200, ORGLA01G0012400, ORGLA01G0012600, ORGLA01G0012800, ORGLA01G0013200, ORGLA01G0013300, ORGLA01G0013600, ORGLA01G0013800, ORGLA01G0013900,
ORGLA01G0014300, ORGLA01G0015300, ORGLA01G0015500, ORGLA01G0015900, ORGLA01G0016000, ORGLA01G0016100, ORGLA01G0016700, ORGLA01G0016900, ORGLA01G0017600, ORGLA01G0017800, ORGLA01G0018300, ORGLA01G0018400, ORGLA01G0018700, ORGLA01G0019500, ORGLA01G0019700, ORGLA01G0019800, ORGLA01G0020300, ORGLA01G0021100, ORGLA01G0021600, ORGLA01G0021800, ORGLA01G0022200, ORGLA01G0022300, ORGLA01G0022700, ORGLA01G0022800, ORGLA01G0022900,
ORGLA01G0023000, ORGLA01G0023200, ORGLA01G0023300, ORGLA01G0023800, ORGLA01G0023900, ORGLA01G0024000, ORGLA01G0024200, ORGLA01G0024300, ORGLA01G0024800, ORGLA01G0024900, ORGLA01G0025000, ORGLA01G0025900, ORGLA01G0026000, ORGLA01G0026100, ORGLA01G0026200, ORGLA01G0026300, ORGLA01G0026600, ORGLA01G0026800, ORGLA01G0026900, ORGLA01G0027000, ORGLA01G0027800, ORGLA01G0027900, ORGLA01G0028600, ORGLA01G0029100, ORGLA01G0029200,
ORGLA01G0029500, ORGLA01G0029900, ORGLA01G0030200, ORGLA01G0030400, ORGLA01G0031700, ORGLA01G0031900, ORGLA01G0032100, ORGLA01G0032200, ORGLA01G0032500, ORGLA01G0032600, ORGLA01G0032700, ORGLA01G0033300, ORGLA01G0033400, ORGLA01G0033500, ORGLA01G0033800, ORGLA01G0034100, ORGLA01G0034200, ORGLA01G0034500, ORGLA01G0036000, ORGLA01G0036100, ORGLA01G0036200, ORGLA01G0036400, ORGLA01G0036500, ORGLA01G0036600, ORGLA01G0036700,
ORGLA01G0036800, ORGLA01G0036900, ORGLA01G0037000, ORGLA01G0037100, ORGLA01G0037200, ORGLA01G0037300, ORGLA01G0037400, ORGLA01G0037500, ORGLA01G0037600, ORGLA01G0038500, ORGLA01G0038800, ORGLA01G0039100, ORGLA01G0039200, ORGLA01G0039400, ORGLA01G0039500, ORGLA01G0040100, ORGLA01G0040200, ORGLA01G0040400, ORGLA01G0040900, ORGLA01G0041000, ORGLA01G0041100, ORGLA01G0041300, ORGLA01G0041500, ORGLA01G0041900, ORGLA01G0042200,
ORGLA01G0042400, ORGLA01G0042500, ORGLA01G0042600, ORGLA01G0042900, ORGLA01G0043000, ORGLA01G0043100, ORGLA01G0043500, ORGLA01G0043600, ORGLA01G0043800, ORGLA01G0043900, ORGLA01G0044100, ORGLA01G0044300, ORGLA01G0044600, ORGLA01G0045200, ORGLA01G0045600, ORGLA01G0045700, ORGLA01G0045800, ORGLA01G0045900, ORGLA01G0046100, ORGLA01G0046200, ORGLA01G0046500, ORGLA01G0046700, ORGLA01G0046800, ORGLA01G0047100, ORGLA01G0047400,
ORGLA01G0047700, ORGLA01G0047800, ORGLA01G0047900, ORGLA01G0048000, ORGLA01G0048300, ORGLA01G0048600, ORGLA01G0048700, ORGLA01G0049000, ORGLA01G0049200, ORGLA01G0049300, ORGLA01G0049400, ORGLA01G0049700, ORGLA01G0049900, ORGLA01G0050000, ORGLA01G0050200, ORGLA01G0050600, ORGLA01G0050900, ORGLA01G0051200, ORGLA01G0051300, ORGLA01G0051400, ORGLA01G0051500, ORGLA01G0051600, ORGLA01G0051700, ORGLA01G0051800, ORGLA01G0051900,
ORGLA01G0052500, ORGLA01G0052600, ORGLA01G0052800, ORGLA01G0052900, ORGLA01G0053000, ORGLA01G0053100, ORGLA01G0053200, ORGLA01G0053500, ORGLA01G0053800, ORGLA01G0053900, ORGLA01G0054100, ORGLA01G0054300, ORGLA01G0054400, ORGLA01G0054900, ORGLA01G0055200, ORGLA01G0055600, ORGLA01G0055700, ORGLA01G0055800, ORGLA01G0055900, ORGLA01G0056000, ORGLA01G0056100, ORGLA01G0056600, ORGLA01G0056700, ORGLA01G0056900, ORGLA01G0057100,
ORGLA01G0057200, ORGLA01G0057500, ORGLA01G0057800, ORGLA01G0057900, ORGLA01G0058000, ORGLA01G0058200, ORGLA01G0058300, ORGLA01G0058400, ORGLA01G0058500, ORGLA01G0058700, ORGLA01G0058800, ORGLA01G0059000, ORGLA01G0059100, ORGLA01G0059300, ORGLA01G0059500, ORGLA01G0059600, ORGLA01G0059700, ORGLA01G0059900, ORGLA01G0060100, ORGLA01G0060200, ORGLA01G0060400, ORGLA01G0060500, ORGLA01G0060700, ORGLA01G0060800, ORGLA01G0060900,
ORGLA01G0061200, ORGLA01G0061300, ORGLA01G0061400, ORGLA01G0061600, ORGLA01G0061700, ORGLA01G0061900, ORGLA01G0062500, ORGLA01G0062600, ORGLA01G0062700, ORGLA01G0062900, ORGLA01G0063100, ORGLA01G0063700, ORGLA01G0064000, ORGLA01G0064100, ORGLA01G0064900, ORGLA01G0065200, ORGLA01G0065300, ORGLA01G0065500, ORGLA01G0065700, ORGLA01G0066200, ORGLA01G0066600, ORGLA01G0066900, ORGLA01G0067000, ORGLA01G0067100, ORGLA01G0067300

Regulon: ORGLA03G0110800 targets
